Organism: Brassica napus
Source: MapMan bin assignment (PLAZA 5.0)

Component cpSRP43 (2):
A08p05160, C08p05400

Component cpSRP54 (3):
A10p32190 C02p01620 C09p72990

MapMan bin: Protein translocation > chloroplast > thylakoid membrane SRP insertion system > SRP43-SRP54 transit complex
Identifier: 23.1.7.3
Parent bin: Protein translocation > chloroplast > thylakoid membrane SRP insertion system
Child terms with annotated genes: Protein translocation > chloroplast > thylakoid membrane SRP insertion system > SRP43-SRP54 transit complex > component cpSRP43 (2); Protein translocation > chloroplast > thylakoid membrane SRP insertion system > SRP43-SRP54 transit complex > component cpSRP54 (3)
